Caprolactam degradation - Dactylosporangium vinaceum NRRL B-16297
KEGG pathway dvc00930
Organism: Dactylosporangium vinaceum NRRL B-16297 (Prokaryotes > Bacteria > Actinomycetota > Dactylosporangium)
Derived from the reference map by orthology, which does not show that the pathway is active here.
Class: Metabolism > Xenobiotics biodegradation and metabolism

[Reactions]
* epsilon-Caprolactone => 6-Hydroxyhexanoic acid. epsilon-Caprolactone + H2O <=> 6-Hydroxyhexanoic acid (R03751, EC 3.1.1.17, 3.1.1.83). Catalysed by gluconolactonase: Dvina_24535; epsilon-lactone hydrolase: Dvina_29365.
* 5-Carboxy-2-pentenoyl-CoA => (3S)-3-Hydroxyadipyl-CoA. 5-Carboxy-2-pentenoyl-CoA + H2O <=> (3S)-3-Hydroxyadipyl-CoA (R06942, EC 4.2.1.17). Catalysed by enoyl-CoA hydratase: Dvina_07720; 3-hydroxyacyl-CoA dehydrogenase / enoyl-CoA hydratase / 3-hydroxybutyryl-CoA epimerase: Dvina_18445, Dvina_27630.
* (3S)-3-Hydroxyadipyl-CoA => 3-Oxoadipyl-CoA. (3S)-3-Hydroxyadipyl-CoA + NAD+ <=> 3-Oxoadipyl-CoA + NADH + H+ (R06941, EC 1.1.1.35). Catalysed by 3-hydroxyacyl-CoA dehydrogenase / enoyl-CoA hydratase / 3-hydroxybutyryl-CoA epimerase: Dvina_18445, Dvina_27630.
* Cyclohexane => Cyclohexanol. Cyclohexane + Oxygen + NADH + H+ <=> Cyclohexanol + NAD+ + H2O (R06945, EC 1.14.15.3). Catalysed by alkane 1-monooxygenase: Dvina_17675, Dvina_23605.
